D-ribose degradation in Trypanosoma equiperdum

Class: Carbohydrate metabolism. Proteins placed by automatic annotation (unreviewed entries).

Sub-pathway: D-ribose 5-phosphate from beta-D-ribopyranose
Step 2 of 2: ribokinase (EC 2.7.1.15). Genes: TEOVI_000646100 (A0A1G4I5Q7)
  D-ribose + ATP = D-ribose 5-phosphate + ADP + H(+) [RHEA:13697]
